A KEGG organism pathway
Organism: Corynebacterium sanguinis (Prokaryotes > Bacteria > Actinomycetota > Corynebacterium)
The steps and any description are KEGG's general ones. This genome's genes are matched to them by orthology.

Reactions
Phosphatidate => CDP-diacylglycerol. CTP + Phosphatidate <=> Diphosphate + CDP-diacylglycerol (R01799, EC 2.7.7.41). Catalysed by phosphatidate cytidylyltransferase: E3227_08110.
sn-Glycero-3-phosphocholine => sn-Glycerol 3-phosphate + Choline. sn-Glycero-3-phosphocholine + H2O <=> Choline + sn-Glycerol 3-phosphate (R01030, EC 3.1.4.46). Catalysed by glycerophosphoryl diester phosphodiesterase: E3227_04645.
sn-Glycerol 3-phosphate <=> Glycerone phosphate. sn-Glycerol 3-phosphate + NAD+ <=> Glycerone phosphate + NADH + H+ (R00842, EC 1.1.1.94). Catalysed by glycerol-3-phosphate dehydrogenase (NAD(P)+): E3227_09930.
1-Acyl-sn-glycerol 3-phosphate => Phosphatidate. Phosphatidate + CoA <=> 1-Acyl-sn-glycerol 3-phosphate + Acyl-CoA (R02241, EC 2.3.1.51). Catalysed by 1-acyl-sn-glycerol-3-phosphate acyltransferase: E3227_07480.
sn-Glycerol 3-phosphate <=> Glycerone phosphate. sn-Glycerol 3-phosphate + NADP+ <=> Glycerone phosphate + NADPH + H+ (R00844, EC 1.1.1.94). Catalysed by glycerol-3-phosphate dehydrogenase (NAD(P)+): E3227_09930.
sn-Glycerol 3-phosphate <=> Glycerone phosphate. sn-Glycerol 3-phosphate + FAD <=> Glycerone phosphate + FADH2 (R00848, EC 1.1.5.3). Catalysed by glycerol-3-phosphate dehydrogenase: E3227_10640.
sn-Glycero-3-phosphoethanolamine => Ethanolamine + sn-Glycerol 3-phosphate. sn-Glycero-3-phosphoethanolamine + H2O <=> Ethanolamine + sn-Glycerol 3-phosphate (R01470, EC 3.1.4.46). Catalysed by glycerophosphoryl diester phosphodiesterase: E3227_04645.
CDP-diacylglycerol => Phosphatidylglycerophosphate. CDP-diacylglycerol + sn-Glycerol 3-phosphate <=> CMP + Phosphatidylglycerophosphate (R01801, EC 2.7.8.5). Catalysed by CDP-diacylglycerol---glycerol-3-phosphate 3-phosphatidyltransferase: pgsA (E3227_08330).
Phosphatidylglycerol => Cardiolipin. 2 Phosphatidylglycerol <=> Cardiolipin + Glycerol (R07390, EC 2.7.8.-). Catalysed by cardiolipin synthase A/B: cls (E3227_05335).

The pathway described above: Glycerophospholipid metabolism - Corynebacterium sanguinis
KEGG pathway csan00564
Class: Metabolism > Lipid metabolism
